Hexose metabolism in Tropicimonas isoalkanivorans

Class: Carbohydrate metabolism. Proteins placed by automatic annotation (unreviewed entries).

Member: aldose 1-epimerase (EC 5.1.3.3). Genes: SAMN04488094_101426 (A0A1I1DR65)
  alpha-D-glucose = beta-D-glucose [RHEA:10264]
